# Tyrosine metabolism - Tenacibaculum platacis
KEGG pathway tplt00350
Organism: Tenacibaculum platacis (Prokaryotes > Bacteria > Bacteroidota > Tenacibaculum)
Genes are placed on KEGG's reference pathway by orthology. The organism may not use every step.
Only part of this genome's gene assignments is listed here.
Class: Metabolism > Amino acid metabolism

[Reactions]
  L-Tyrosine <=> 3-(4-Hydroxyphenyl)pyruvate. L-Tyrosine + 2-Oxoglutarate <=> 3-(4-Hydroxyphenyl)pyruvate + L-Glutamate (R00734, EC 2.6.1.9). Catalysed by histidinol-phosphate aminotransferase: hisC (T19A05C_0636).
